Organism: Loxia curvirostra. Proteins placed by automatic annotation (unreviewed entries).

Sub-pathway: selenocysteinyl-tRNA(Sec) from L-seryl-tRNA(Sec) (archaeal/eukaryal route)
Step 2 of 2: O-phospho-L-seryl-tRNA(Sec):L-selenocysteinyl-tRNA synthase (EC 2.9.1.2). Genes: Sepsecs (LOXCUR_R01621, A0A7K7JB84)
  O-phospho-L-seryl-tRNA(Sec) + selenophosphate + H2O = L-selenocysteinyl-tRNA(Sec) + 2 phosphate [RHEA:25041]

Pathway: selenocysteinyl-tRNA(Sec) biosynthesis (aminoacyl-trna biosynthesis) in Loxia curvirostra.
